2016505.3 (emmamglass/ProbioticsAndWomensHealth): Ascorbate and aldarate metabolism
Organism: Parenemella sanctibonifatiensis
4 reactions and 5 genes.
The model file names no subsystems; reactions are grouped by the subsystem or pathway that their identifiers have in BiGG, VMH, KEGG or MetaCyc, so a group may be only a fragment of its pathway.
Gene identifiers with a prefix, such as ase:ACPL_4160, appear to be sequence matches in KEGG and can belong to other species.

reaction | equation | compartment | EC | gene rule | PMID
rxn07490_c: L-Galactose:Nad+ 1-Oxidoreductase | L-Galactose + NAD <-> L-Galactono-1,4-lactone + NADH + H+ | cytosol | 1.1.1.122, 1.1.1.316 | ase:ACPL_4160 | -
rxn07492_c: L-ascorbate 6-phosphate lactonase | L-Ascorbate 6-phosphate + H2O <-> 3-keto-L-gulonate-6-phosphate | cytosol | 3.1.1.- | pib:BBD41_20635 | -
rxn15237_c: L-Arabinose:NAD+ 1-oxidoreductase | alpha-L-Arabinose + NAD <-> L-Arabinono-1,4-lactone + NADH + H+ | cytosol | 1.1.1.46 | srub:C2R22_01275 | -
rxn02122_c: D-Glucuronolactone:NAD+ oxidoreductase | Glucurone + 2 H2O + NAD <-> D-Glucarate + NADH + 3 H+ | cytosol | 1.2.1.3 | sld:T261_0279 or cva:CVAR_0341 | -

Genes: ase:ACPL_4160, pib:BBD41_20635, srub:C2R22_01275, sld:T261_0279, cva:CVAR_0341